One subsystem of EMBL GEMs Arenibacter latericius DSM 15913, a genome-scale metabolic model of Arenibacter latericius DSM 15913: 3 reactions and 3 genes.
The model file names no subsystems; reactions are grouped by the subsystem or pathway that their identifiers have in BiGG, VMH, KEGG or MetaCyc, so a group may be only a fragment of its pathway.

reaction | equation | compartment | EC | gene rule | PMID
Adenylate kinase (Inorganic triphosphate) | AMP + Inorganic triphosphate <=> ADP + Diphosphate | cytosol | 2.7.4.3 | WP_084148761.1 | -
CTP synthase  NH3 | ATP + Ammonium + UTP => ADP + CTP + 2 H+ + Phosphate | cytosol | 6.3.4.2 | WP_026809653.1 | -
5-Methylcytosine aminohydrolase | H+ + H2O + 5-Methylcytosine <=> Ammonium + Thymine | cytosol | 3.5.4.1 | WP_026809342.1 | -

Subsystem: Nucleotide Metabolism